Pathway: Cyanoamino acid metabolism - Streptomyces tirandamycinicus
KEGG pathway stir00460
Organism: Streptomyces tirandamycinicus (Prokaryotes > Bacteria > Actinomycetota > Streptomyces)
Derived from the reference map by orthology, which does not show that the pathway is active here.
Class: Metabolism > Metabolism of other amino acids

Reactions
* Formamide => Ammonia. Formamide + H2O <=> Formate + Ammonia (R00524, EC 3.5.1.49). Catalysed by formamidase: DDW44_00525.
* L-Asparagine => L-Aspartate. L-Asparagine + H2O <=> L-Aspartate + Ammonia (R00485, EC 3.5.1.1). Catalysed by L-asparaginase: DDW44_25105.
* 3-Cyano-L-alanine => gamma-Glutamyl-beta-cyanoalanine. 3-Cyano-L-alanine + L-Glutamate <=> gamma-Glutamyl-beta-cyanoalanine + H2O (R03970, EC 2.3.2.2). Catalysed by gamma-glutamyltranspeptidase / glutathione hydrolase: ggt (DDW44_26155).
* 3-Aminopropiononitrile => gamma-Glutamyl-beta-aminopropiononitrile. 3-Aminopropiononitrile + L-Glutamate <=> gamma-Glutamyl-beta-aminopropiononitrile + H2O (R03971, EC 2.3.2.2). Catalysed by gamma-glutamyltranspeptidase / glutathione hydrolase: ggt.
* Dhurrin => (S)-4-Hydroxymandelonitrile. Dhurrin + H2O <=> (S)-4-Hydroxymandelonitrile + beta-D-Glucose (R10035, EC 3.2.1.21). Catalysed by beta-glucosidase: DDW44_09105, DDW44_24645.
* Glycine <=> L-Serine. 5,10-Methylenetetrahydrofolate + Glycine + H2O <=> Tetrahydrofolate + L-Serine (R00945, EC 2.1.2.1). Catalysed by glycine hydroxymethyltransferase: glyA (DDW44_18625), DDW44_21010, DDW44_21445.
* Prunasin => Mandelonitrile. Prunasin + H2O <=> Mandelonitrile + D-Glucose (R02558, EC 3.2.1.21). Catalysed by beta-glucosidase: DDW44_09105, DDW44_24645.
* Amygdalin => Prunasin. Prunasin + D-Glucose <=> Amygdalin + H2O (R02985, EC 3.2.1.21). Catalysed by beta-glucosidase: DDW44_09105, DDW44_24645.
* Lotaustralin => (2R)-2-Hydroxy-2-methylbutanenitrile. Lotaustralin + H2O <=> (2R)-2-Hydroxy-2-methylbutanenitrile + beta-D-Glucose (R10039, EC 3.2.1.21). Catalysed by beta-glucosidase: DDW44_09105, DDW44_24645.
* Linamarin => Acetone cyanohydrin. Linamarin + H2O <=> Acetone cyanohydrin + beta-D-Glucose (R10040, EC 3.2.1.21). Catalysed by beta-glucosidase: DDW44_09105, DDW44_24645.
